Organism: Glycine max
Source: MapMan bin assignment (MapMan store resource 533)

CNX-CRT cycle (10):
- LOC100802236 (calnexin homolog)
- LOC100776524 (calreticulin-3)
- LOC100776652 (calreticulin-3)
- LOC100810595 (calnexin homolog)
- LOC100811997 (calreticulin)
- LOC100785901 (calnexin homolog)
- LOC547851 (calnexin)
- LOC100037475 (calreticulin-1)
- LOC100801827 (calreticulin-3)
- LOC100802428 (calreticulin-3)

UDP-glucose glycoprotein glucosyltransferase (3):
LOC100781347, LOC100797897, LOC100811899

Alpha-1,2 mannosidase (2):
LOC100789211, LOC100806551

Alpha-1,2 exomannosidase (2):
LOC100785235, LOC100793674

MapMan bin: Protein homeostasis > protein quality control > ER Quality Control (ERQC) machinery > calnexin/calreticulin chaperone system
Identifier: 19.1.1.1
Parent bin: Protein homeostasis > protein quality control > ER Quality Control (ERQC) machinery
Child terms with annotated genes: Protein homeostasis > protein quality control > ER Quality Control (ERQC) machinery > calnexin/calreticulin chaperone system > CNX-CRT cycle (10); Protein homeostasis > protein quality control > ER Quality Control (ERQC) machinery > calnexin/calreticulin chaperone system > UDP-glucose glycoprotein glucosyltransferase (UGGT) (3); Protein homeostasis > protein quality control > ER Quality Control (ERQC) machinery > calnexin/calreticulin chaperone system > alpha-1,2 mannosidase (MNS) (2); Protein homeostasis > protein quality control > ER Quality Control (ERQC) machinery > calnexin/calreticulin chaperone system > alpha-1,2 exomannosidase (MNL) (2)
